Protein lipoylation via endogenous pathway in Arthrobacter yangruifuii

Class: Protein modification. Proteins placed by automatic annotation (unreviewed entries).

Sub-pathway: protein N(6)-(lipoyl)lysine from octanoyl-[acyl-carrier-protein]
Step 1 of 2: lipoyl(octanoyl) transferase (EC 2.3.1.181). Genes: lipB (GD627_10485, A0A5N6MI75)
  octanoyl-[ACP] + L-lysyl-[protein] = N(6)-octanoyl-L-lysyl-[protein] + holo-[ACP] + H(+) [RHEA:17665]
Step 2 of 2: lipoyl synthase (EC 2.8.1.8). Genes: lipA (GD627_10490, A0A5N6MJD1)
  [[Fe-S] cluster scaffold protein carrying a second [4Fe-4S](2+) cluster] + N(6)-octanoyl-L-lysyl-[protein] + 2 oxidized [2Fe-2S]-[ferredoxin] + 2 S-adenosyl-L-methionine + 4 H(+) = [[Fe-S] cluster scaffold protein] + N(6)-[(R)-dihydrolipoyl]-L-lysyl-[protein] + 4 Fe(3+) + 2 hydrogen sulfide + 2 5'-deoxyadenosine + 2 L-methionine + 2 reduced [2Fe-2S]-[ferredoxin] [RHEA:16585]
